Phytohormone action > gibberellin > perception and signal transduction > receptor protein (GID1)
Ceratophyllum demersum, MapMan bin assignment (PLAZA 5.0)

Identifier: 11.6.2.1
Parent bin: Phytohormone action > gibberellin > perception and signal transduction

Genes assigned to this bin (2):
- CDE02G4327
- CDE09G0467
